Pathway: Aminobenzoate degradation - Corynebacterium liangguodongii
KEGG pathway clia00627
Organism: Corynebacterium liangguodongii (Prokaryotes > Bacteria > Actinomycetota > Corynebacterium)
Genes are placed on KEGG's reference pathway by orthology. The organism may not use every step.
Class: Metabolism > Xenobiotics biodegradation and metabolism

## Reactions
  Benzoyl phosphate => Benzoate. Benzoyl phosphate + H2O <=> Benzoate + Orthophosphate (R01421, EC 3.6.1.7). Catalysed by acylphosphatase: C3E79_07070.
  Crotonoyl-CoA => (S)-3-Hydroxybutanoyl-CoA. (S)-3-Hydroxybutanoyl-CoA <=> Crotonoyl-CoA + H2O (R03026, EC 4.2.1.17). Catalysed by enoyl-CoA hydratase: C3E79_03745.
